# Peroxisome - Microbacterium proteolyticum
KEGG pathway mprl04146
Organism: Microbacterium proteolyticum (Prokaryotes > Bacteria > Actinomycetota > Microbacterium)
The steps and any description are KEGG's general ones. This genome's genes are matched to them by orthology.
Only part of this genome's gene assignments is listed here.
Class: Cellular Processes > Transport and catabolism

Peroxisomes are essential organelles that play a key role in redox signalling and lipid homeostasis. They contribute to many crucial metabolic processes such as fatty acid oxidation, biosynthesis of ether lipids and free radical detoxification. The biogenesis of peroxisomes starts with the early peroxins PEX3, PEX16 and PEX19 and proceeds via several steps. The import of membrane proteins into peroxisomes needs PEX19 for recognition, targeting and insertion via docking at PEX3. Matrix proteins in the cytosol are recognized by peroxisomal targeting signals (PTS) and transported to the docking complex at the peroxisomal membrane. Peroxisomes' deficiencies lead to severe and often fatal inherited peroxisomal disorders (PD). PDs are usually classified in two groups. The first group is disorders of peroxisome biogenesis which include Zellweger syndrome, and the second group is single peroxisomal enzyme deficiencies.

[Genes]
* AB0870_08035: long-chain-fatty-acid--CoA ligase [K01897; EC 6.2.1.3]
* nudC (AB0870_10080): NAD+ diphosphatase [K03426; EC 3.6.1.22]
